EMBL GEMs Cribrihabitans marinus DSM 29340: Membrane Metabolism
Organism: Cribrihabitans marinus DSM 29340
10 reactions and 1 gene.
The model file names no subsystems; reactions are grouped by the subsystem or pathway that their identifiers have in BiGG, VMH, KEGG or MetaCyc, so a group may be only a fragment of its pathway.

reaction | equation | compartment | EC | gene rule | PMID
FASm220 | 3 H+ + (S)-Methylmalonyl-CoA + 2 Nicotinamide adenine dinucleotide phosphate - reduced + Arachidic acid -> CO2 + Coenzyme A + H2O + 2 Nicotinamide adenine dinucleotide phosphate + Methyl behenic acid | cytosol | - | WP_092371426.1 | -
FASm240 | 3 H+ + (S)-Methylmalonyl-CoA + 2 Nicotinamide adenine dinucleotide phosphate - reduced + Methyl behenic acid -> CO2 + Coenzyme A + H2O + 2 Nicotinamide adenine dinucleotide phosphate + Dimethyl lignoceric acid | cytosol | - | WP_092371426.1 | -
FASm260 | 3 H+ + (S)-Methylmalonyl-CoA + 2 Nicotinamide adenine dinucleotide phosphate - reduced + Dimethyl lignoceric acid -> CO2 + Coenzyme A + H2O + 2 Nicotinamide adenine dinucleotide phosphate + Tri-methyl hexacosanoate | cytosol | - | WP_092371426.1 | -
FASm280 | 3 H+ + (S)-Methylmalonyl-CoA + 2 Nicotinamide adenine dinucleotide phosphate - reduced + Tri-methyl hexacosanoate -> CO2 + Coenzyme A + H2O + 2 Nicotinamide adenine dinucleotide phosphate + Tetra-methyl octacosanoate | cytosol | - | WP_092371426.1 | -
PDIMAS | 2 H+ + 2 Tetra-methyl octacosanoate + Phthiocerol A -> 2 H2O + Phthiocerol dimycocerosate A (Mtb) | cytosol | - | - | -
GGLUCT2 | 5 L Glutamyl L alanine -> L-Alanine + 5-Oxoproline | cytosol | - | - | -
PREPTHS | 14 H+ + 2 Malonyl-CoA + 2 (S)-Methylmalonyl-CoA + 10 Nicotinamide adenine dinucleotide phosphate - reduced + Eicosanoyl-ACP (n-C20:0) -> 2 CO2 + 4 Coenzyme A + 5 H2O + 10 Nicotinamide adenine dinucleotide phosphate + Phthiocerol precursor bound ACP | cytosol | - | - | -
PREPHACPH | H2O + Phthiocerol precursor bound ACP -> Acyl carrier protein + H+ + Phthiocerol precursor | cytosol | - | - | -
PHTHDLS | H+ + Phthiocerol precursor -> CO2 + Phthiodolone | cytosol | - | - | -
PHTHS | S-Adenosyl-L-methionine + Nicotinamide adenine dinucleotide phosphate - reduced + Phthiodolone -> S-Adenosyl-L-homocysteine + Nicotinamide adenine dinucleotide phosphate + Phthiocerol A | cytosol | - | - | -